EMBL GEMs Lentibacillus halodurans CGMCC 1 3702: Fatty Acid Metabolism
Organism: Lentibacillus halodurans CGMCC 1 3702
3 reactions.
The model file names no subsystems; reactions are grouped by the subsystem or pathway that their identifiers have in BiGG, VMH, KEGG or MetaCyc, so a group may be only a fragment of its pathway.

reaction | equation | compartment | EC | gene rule | PMID
PLIPA1E160 | H2O + Phosphatidylethanolamine (dihexadecanoyl, n-C16:0) → 2-Acyl-sn-glycero-3-phosphoethanolamine (n-C16:0) + H+ + Hexadecanoate (n-C16:0) | cytosol | 3.1.1.32 | - | -
FAS181: Fatty acid synthase  n C181 | 4 H+ + Hexadecanoate (n-C16:0) + Malonyl-CoA + 3 NADPH + O2 → CO2 + CoA + 3 H2O + 3 NADP+ + Octadecenoate (n-C18:1) | cytosol | - | - | -
PLIPA1E180 | H2O + Phosphatidylethanolamine (dioctadecanoyl, n-C18:0) → 2-Acyl-sn-glycero-3-phosphoethanolamine (n-C18:0) + H+ + Octadecanoate (n-C18:0) | cytosol | 3.1.1.32 | - | -